Solute transport > carrier-mediated transport > fatty acid transporter (FAX)
Oryza sativa ssp. indica, MapMan bin assignment (PLAZA 5.0)

Identifier: 24.2.21
Parent bin: Solute transport > carrier-mediated transport

Genes assigned to this bin (1):
- OsR498G0306462300.01
